Nucleocytoplasmic transport - Cucurbita pepo subsp. pepo (vegetable marrow)
KEGG pathway cpep03013
Organism: Cucurbita pepo subsp. pepo (vegetable marrow) (Eukaryotes > Plants > Eudicots > Cucumber family)
Genes are placed on KEGG's reference pathway by orthology. The organism may not use every step.
Class: Genetic Information Processing > Translation

[Genes]
  111790587: aladin isoform X1 [K14320]
  111784074: zinc finger CCCH domain-containing protein 16 [K14321]
  GLE1 (111804139): protein GLE1 isoform X1 [K18723]
  LOS4 (111790904): DEAD-box ATP-dependent RNA helicase 38 [K18655; EC 5.6.2.7]
  RAE1 (111791654): protein RAE1-like [K14298]
  111777216: nuclear pore complex protein NUP98A-like [K14297]
  SAR3 (111795262): nuclear pore complex protein NUP96 [K14297]
  111795952: nuclear pore complex protein NUP98A-like isoform X1 [K14297]
  LNO1 (111801709): nuclear pore complex protein NUP214 isoform X1 [K14317]
  111782181: nuclear pore complex protein NUP88-like [K14318]
  111796637: nuclear pore complex protein NUP88-like [K14318]
  111778966: RAN GTPase-activating protein 1-like [K14319]
  111799940: RAN GTPase-activating protein 2-like [K14319]
  111789639: RAN GTPase-activating protein 2-like [K14319]
  111777688: SUMO-conjugating enzyme SCE1 [K10577]
  111795750: SUMO-conjugating enzyme SCE1-like [K10577]
  SAR1 (111808406): nuclear pore complex protein NUP160 [K14303]
  111798458: nuclear pore complex protein NUP85 [K14304]
  111779255: protein transport protein SEC13 homolog B-like [K14004]
  111807458: protein transport protein SEC13 homolog B-like [K14004]
  111791323: protein transport protein SEC13 homolog B [K14004]
  111793606: protein transport protein SEC13 homolog B-like [K14004]
  111789653: protein transport protein SEC13 homolog B-like [K14004]
  111807700: nuclear pore complex protein NUP107 [K14301]
  111811633: nuclear pore complex protein NUP133 [K14300]
  SEH1H (111805996): protein SEH1 [K14299]
  111798898: nuclear pore complex protein NUP43 [K14305]
  EMB2766 (111806832): nuclear pore complex protein NUP62 [K14306]
  111782033: nuclear pore complex protein NUP58-like [K14307]
  111803197: nuclear pore complex protein NUP58-like isoform X1 [K14307]
  111779397: nuclear pore complex protein NUP54-like [K14308]
  111802620: nuclear pore complex protein NUP54 [K14308]
  EMB3142 (111798582): nuclear pore complex protein NUP205 isoform X1 [K14310]
  111795266: uncharacterized protein LOC111795266 [K14311]
  NUP155 (111795889): nuclear pore complex protein NUP155 [K14312]
  111790702: nuclear pore complex protein NUP93A-like isoform X1 [K14309]
  111785634: nuclear pore complex protein NUP35-like [K14313]
  111785700: nuclear pore complex protein NUP35-like [K14313]
  111806457: nuclear pore complex protein NUP35-like [K14313]
  111781279: uncharacterized protein LOC111781279 isoform X1 [K14315]
  111803454: uncharacterized protein LOC111803454 [K14315]
  EMB3012 (111791759): LOW QUALITY PROTEIN: nuclear pore complex protein GP210 [K14314]
  111788863: uncharacterized protein LOC111788863 [K20724]
  111780174: transmembrane protein 33 homolog [K20724]
  111809461: transmembrane protein 33 homolog [K20724]
  NUA (111776261): nuclear-pore anchor isoform X1 [K09291]
  111809414: uncharacterized protein LOC111809414 isoform X1 [K14295]
  111807223: importin subunit alpha-1-like [K15042]
  111798587: importin subunit alpha-4 [K15042]
  111801023: importin subunit alpha-9 isoform X1 [K15042]
  111804731: importin subunit alpha-2-like [K15042]
  111778907: importin subunit alpha-1-like isoform X1 [K15042]
  111798579: importin subunit alpha-like [K15042]
  111804728: importin subunit alpha-4-like isoform X1 [K15042]
  111786308: importin subunit beta-1-like [K14293]
  111785450: importin subunit beta-1 [K14293]
  111808398: importin subunit beta-1-like [K14293]
  111795206: importin subunit beta-1 isoform X1 [K14293]
  111795207: importin subunit beta-1-like [K14293]
  111809335: importin subunit beta-1-like [K14293]
  111777388: transportin-1-like [K18752]
  111795193: transportin-1-like [K18752]
  111780185: transportin MOS14-like [K15436]
  111793327: transportin MOS14-like [K15436]
  111790131: transportin-3 isoform X1 [K15436]
  111810560: importin-4-like [K20221]
  111797194: importin-4-like [K20221]
  111781323: importin-5-like [K20222]
  111803651: importin-5-like [K20222]
  EMB2734 (111795362): importin-5 [K20222]
  111778342: importin beta-like SAD2 [K20223]
  111807596: importin beta-like SAD2 isoform X1 [K20223]
  111776232: importin-9 [K20224]
  111788569: importin-11 [K25201]
  111792138: snurportin-1 [K13151]
  111796618: protein EXPORTIN 1A isoform X1 [K14290]
  111810881: protein EXPORTIN 1A-like [K14290]
  111800378: exportin-2 [K18423]
  111790615: exportin-2-like [K18423]
  111778870: exportin-T-like [K14288]
  111807181: exportin-T-like [K14288]
  111793081: exportin-4 isoform X1 [K25203]
  HST (111798600): protein HASTY 1 [K14289]
  111798322: exportin-7-like isoform X1 [K18460]
  111805250: exportin-7-like isoform X1 [K18460]
  111780680: GTP-binding nuclear protein Ran-3-like [K07936]
  111780681: GTP-binding nuclear protein Ran-3-like [K07936]
  111780682: GTP-binding nuclear protein Ran-3-like [K07936]
  111805613: GTP-binding nuclear protein Ran-3-like [K07936]
  111793890: GTP-binding nuclear protein Ran-3-like [K07936]
  111793892: GTP-binding nuclear protein Ran-3 [K07936]
  111799117: GTP-binding nuclear protein Ran-3-like [K07936]
  111778365: elongation factor 1-alpha-like [K03231]
  111776822: elongation factor 1-alpha [K03231]
  111806755: elongation factor 1-alpha-like [K03231]
  111809280: elongation factor 1-alpha-like [K03231]
  111809281: elongation factor 1-alpha-like isoform X1 [K03231]
  111794446: elongation factor 1-alpha-like [K03231]
  111806680: uncharacterized protein LOC111806680 [K14291]
  111780082: nuclear cap-binding protein subunit 1-like [K12882]
  111793337: nuclear cap-binding protein subunit 1-like [K12882]
  111795908: nuclear cap-binding protein subunit 2-like [K12883]
  111804211: 60S ribosomal export protein NMD3-like [K07562]
  111780252: RNA-binding protein Y14-like [K12876]
  111792109: RNA-binding protein Y14-like [K12876]
  111793994: protein mago nashi homolog [K12877]
  111801140: protein mago nashi homolog [K12877]
  111789191: eukaryotic initiation factor 4A-3-like [K13025; EC 5.6.2.7]
  EIF4A-III (111791589): eukaryotic initiation factor 4A-3 [K13025; EC 5.6.2.7]
  111794288: histone acetyltransferase KAT6A-like [K12875]
  111809860: histone acetyltransferase KAT6A-like isoform X1 [K12875]
  111800498: histone deacetylase complex subunit SAP18-like [K14324]
  SAP18 (111799582): histone deacetylase complex subunit SAP18 [K14324]
  111789082: serine/arginine-rich splicing factor SR45-like isoform X1 [K14325]
  111797603: serine/arginine-rich splicing factor SR45-like [K14325]
  111810379: pinin [K13114]
  111787440: THO complex subunit 4A-like isoform X1 [K12881]
  111785396: THO complex subunit 4A-like [K12881]
  111783402: THO complex subunit 4A-like [K12881]
  111794484: THO complex subunit 4A-like [K12881]
  111790458: THO complex subunit 4D [K12881]
  LBA1 (111784697): regulator of nonsense transcripts 1 homolog isoform X1 [K14326; EC 5.6.2.5, 5.6.2.3]
  111810634: regulator of nonsense transcripts 1 homolog [K14326; EC 5.6.2.5, 5.6.2.3]
  111808513: regulator of nonsense transcripts UPF2-like [K14327]
  111792008: regulator of nonsense transcripts UPF2-like [K14327]
  111788032: regulator of nonsense transcripts UPF3-like isoform X1 [K14328]
  111796968: regulator of nonsense transcripts UPF3-like [K14328]
  111798845: DEAD-box ATP-dependent RNA helicase 56-like isoform X1 [K12812; EC 5.6.2.7]
  111805229: DEAD-box ATP-dependent RNA helicase 56 [K12812; EC 5.6.2.7]
  111784643: serine/arginine repetitive matrix protein 1-like isoform X1 [K13171]
  111788023: serine/arginine repetitive matrix protein 1-like [K13171]
  111783279: serine/arginine repetitive matrix protein 1-like isoform X1 [K13171]
  111786788: serine/arginine repetitive matrix protein 1-like isoform X1 [K13171]
  111792321: partner of Y14 and mago-like [K14294]
  PYM (111811430): partner of Y14 and mago-like isoform X1 [K14294]
  THO1 (111802273): THO complex subunit 1 [K12878]
  111809366: THO complex subunit 2-like isoform X1 [K12879]
  111808014: THO complex subunit 2-like isoform X1 [K12879]
  THO5 (111788389): THO complex subunit 5B [K13174]
  DWA1 (111793546): THO complex subunit 6 [K13175]
  111777820: THO complex subunit 7A [K13176]
  111785427: THO complex subunit 7A-like [K13176]
  111794388: THO complex subunit 7A-like [K13176]
  TEX1 (111800847): THO complex subunit 3 [K12880]
